Notch signaling pathway - Macaca nemestrina (pig-tailed macaque)
KEGG pathway mni04330
Organism: Macaca nemestrina (pig-tailed macaque) (Eukaryotes > Animals > Mammals > Primates)
The steps and any description are KEGG's general ones. This genome's genes are matched to them by orthology.
Class: Environmental Information Processing > Signal transduction

## Interactions and regulation (reference wiring, genes placed by orthology)
- Key: -> activation, -| inhibition, => induced expression, =| repressed expression, --- binding, -+- dissociation, ..> indirect effect, -/- lost interaction, ... state change.
- MFNG/RFNG/LFNG -> NOTCH1 group (NOTCH1, NOTCH2, NOTCH3, NOTCH4) (inhibition)
- NOTCH1 group -> DTX4 group (DTX4, DTX3L, DTX3, DTX2, DTX1)
- NOTCH1 group is linked to RBPJ/RBPJL via Notch intracellular domain
- RBPJ/RBPJL => HES1/HES5; PTCRA; HEY2/HEY1/HEYL; NRARP
- RBPJ/RBPJL --- SNW1
- DLL1/DLL4/DLL3 -> NOTCH1 group
- JAG1/JAG2 -> NOTCH1 group (inhibition)
- ADAM17 -> NOTCH1 group
- NUMB/NUMBL -| NOTCH1 group
- ITCH -| NOTCH1 group (ubiquitination)
- the complex of APH1B/APH1A + PSEN1/PSEN2 + PSENEN + NCSTN -> NOTCH1 group
- the complex of EP300 group (EP300, CREBBP, KAT2A, KAT2B) + MAML1/MAML2/MAML3 -> RBPJ/RBPJL
- DVL2/DVL3/DVL1 -| NOTCH1 group
- SPEN -| RBPJ/RBPJL
- the complex of HDAC1/HDAC2 + CTBP2/CTBP1/105466285 [CTBP] -| RBPJ/RBPJL
- HES1 -| RBPJ/RBPJL
- the complex of HDAC1/HDAC2 + TLE2 group (TLE2, TLE6, TLE3, TLE4, TLE1) -| RBPJ/RBPJL
- the complex of HDAC1/HDAC2 + CIRSR + NCOR2 -| RBPJ/RBPJL
- NRARP -| RBPJ/RBPJL
- ATXN1/ATXN1L -| RBPJ/RBPJL

## Genes
- DVL2 (105473235): segment polarity protein dishevelled homolog DVL-2 isoform X1 [K02353]
- DVL3 (105480120): segment polarity protein dishevelled homolog DVL-3 isoform X1 [K02353]
- DVL1 (105498314): LOW QUALITY PROTEIN: segment polarity protein dishevelled homolog DVL-1 [K02353]
- NOTCH1 (105471936): Notch 1 [K02599]
- 105466285: LOW QUALITY PROTEIN: C-terminal-binding protein 2-like [K04496; EC 1.1.1.428]
- CTBP2 (105470205): C-terminal-binding protein 2 isoform X1 [K04496; EC 1.1.1.428]
- CTBP1 (105483827): C-terminal-binding protein 1 isoform X1 [K04496; EC 1.1.1.428]
- TLE2 (105485676): transducin-like enhancer protein 2 isoform X1 [K04497]
- TLE6 (105487221): LOW QUALITY PROTEIN: transducin-like enhancer protein 6 [K04497]
- TLE3 (105487712): transducin-like enhancer protein 3 isoform X1 [K04497]
- TLE4 (105498726): transducin-like enhancer protein 4 isoform X1 [K04497]
- TLE1 (105498736): transducin-like enhancer protein 1 isoform X1 [K04497]
- EP300 (105464388): histone acetyltransferase p300 [K04498; EC 2.3.1.48]
- CREBBP (105467854): CREB-binding protein isoform X1 [K04498; EC 2.3.1.48]
- PSEN1 (105494293): presenilin-1 isoform X1 [K04505; EC 3.4.23.-]
- PSEN2 (105478639): presenilin-2 isoform X1 [K04522; EC 3.4.23.-]
- ITCH (105496239): E3 ubiquitin-protein ligase Itchy homolog isoform X1 [K05632; EC 2.3.2.26]
- MFNG (105464487): beta-1,3-N-acetylglucosaminyltransferase manic fringe [K05948; EC 2.4.1.222]
- RFNG (105469329): beta-1,3-N-acetylglucosaminyltransferase radical fringe [K05948; EC 2.4.1.222]
- LFNG (105483398): LOW QUALITY PROTEIN: beta-1,3-N-acetylglucosaminyltransferase lunatic fringe [K05948; EC 2.4.1.222]
- DLL1 (105487619): delta [K06051]
- DLL4 (105492061): delta [K06051]
- DLL3 (105495365): delta [K06051]
- JAG1 (105481518): jagged-1 [K06052]
- RBPJ (105487819): recombining binding protein suppressor of hairless [K06053]
- RBPJL (105496434): recombining binding protein suppressor of hairless [K06053]
- HES1 (105470824): transcription factor HES-1 [K06054]
- HES5 (105496697): hairy and enhancer of split 5 [K06055]
- PTCRA (105489594): pre T-cell antigen receptor alpha [K06056]
- NUMB (105494287): numb [K06057]
- NUMBL (105495329): numb [K06057]
- DTX4 (105464585): E3 ubiquitin-protein ligase DTX4 isoform X1 [K06058; EC 2.3.2.27]
- DTX3L (105470283): E3 ubiquitin-protein ligase DTX3L isoform X1 [K06058; EC 2.3.2.27]
- DTX3 (105474091): probable E3 ubiquitin-protein ligase DTX3 isoform X1 [K06058; EC 2.3.2.27]
- DTX2 (105492759): probable E3 ubiquitin-protein ligase DTX2 isoform X1 [K06058; EC 2.3.2.27]
- DTX1 (105493377): E3 ubiquitin-protein ligase DTX1 [K06058; EC 2.3.2.27]
- ADAM17 (105486511): disintegrin and metalloproteinase domain-containing protein 17 [K06059; EC 3.4.24.86]
- MAML1 (105484000): mastermind [K06061]
- MAML2 (105484311): mastermind [K06061]
- MAML3 (105493274): mastermind [K06061]
- KAT2A (105472132): histone acetyltransferase KAT2A [K06062; EC 2.3.1.48]
- KAT2B (105488963): histone acetyltransferase KAT2B [K06062; EC 2.3.1.48]
- SNW1 (105495835): SNW domain-containing protein 1 isoform X1 [K06063]
- NCOR2 (105493668): nuclear receptor corepressor 2 isoform X1 [K06065]
- CIRSR (105483209): CBF1 interacting corepressor [K06066]
- HDAC1 (105494637): histone deacetylase 1 isoform X1 [K06067; EC 3.5.1.98]
- HDAC2 (105499715): histone deacetylase 2 [K06067; EC 3.5.1.98]
- PSENEN (105495508): presenilin enhancer 2 [K06170]
- NCSTN (105498172): nicastrin [K06171]
- APH1B (105488954): gamma-secretase subunit APH-1 [K06172]
- APH1A (105497803): gamma-secretase subunit APH-1 [K06172]
- HEY2 (105465551): hairy and enhancer of split related with YRPW motif [K09091]
- HEY1 (105483541): hairy and enhancer of split related with YRPW motif [K09091]
- HEYL (105494784): hairy and enhancer of split related with YRPW motif [K09091]
- NOTCH2 (105479059): Notch 2 [K20994]
- NOTCH3 (105495784): Notch 3 [K20995]
- NOTCH4 (105497580): Notch 4 [K20996]
- JAG2 (105489851): jagged-2 [K21635]
- ATXN1 (105482485): ataxin-1 [K23616]
- ATXN1L (105491317): ataxin-1 [K23616]
- SPEN (105473221): msx2-interacting protein isoform X1 [K25100]
- NRARP (105471987): Notch-regulated ankyrin repeat-containing protein [K26480]
